Pathway: D-Amino acid metabolism - Pelodictyon phaeoclathratiforme
KEGG pathway pph00470
Organism: Pelodictyon phaeoclathratiforme (Prokaryotes > Bacteria > Chlorobiota > Pelodictyon)
Genes are placed on KEGG's reference pathway by orthology. The organism may not use every step.
Class: Metabolism > Metabolism of other amino acids

## Reactions
- L-Alanine <=> D-Alanine (R00401, EC 5.1.1.1). Catalysed by alanine racemase: Ppha_2554.
- D-Alanine => D-Alanyl-D-alanine. ATP + 2 D-Alanine <=> ADP + Orthophosphate + D-Alanyl-D-alanine (R01150, EC 6.3.2.4). Catalysed by D-alanine-D-alanine ligase: Ppha_1631.
- D-Glutamine => D-Glutamate. D-Glutamine + H2O <=> D-Glutamate + Ammonia (R01579, EC 3.5.1.2). Catalysed by phosphoribosylformylglycinamidine synthase subunit PurQ / glutaminase: Ppha_1625.
- D-Glutamate => UDP-N-acetylmuramoyl-L-alanyl-D-glutamate. ATP + UDP-N-acetylmuramoyl-L-alanine + D-Glutamate <=> ADP + Orthophosphate + UDP-N-acetylmuramoyl-L-alanyl-D-glutamate (R02783, EC 6.3.2.9). Catalysed by UDP-N-acetylmuramoylalanine--D-glutamate ligase: Ppha_2896.
- L-Glutamate <=> D-Glutamate (R00260, EC 5.1.1.3). Catalysed by glutamate racemase: Ppha_0449.
- LL-2,6-Diaminoheptanedioate <=> meso-2,6-Diaminoheptanedioate (R02735, EC 5.1.1.7). Catalysed by diaminopimelate epimerase: Ppha_2694.
- meso-2,6-Diaminoheptanedioate => L-Lysine. meso-2,6-Diaminoheptanedioate <=> L-Lysine + CO2 (R00451, EC 4.1.1.20). Catalysed by diaminopimelate decarboxylase: Ppha_1648.

## Compounds on the reference map, across all species
Pyruvate; L-Glutamate; 2-Oxoglutarate; Oxaloacetate; Glycine; L-Alanine; L-Lysine; L-Aspartate; L-Arginine; L-Glutamine; L-Serine; L-Methionine; L-Ornithine; L-Phenylalanine; Acetaldehyde; L-Cysteine; D-Alanine; Putrescine; L-Histidine; L-Proline; Phenylpyruvate; L-Threonine; D-Glutamate; D-Aspartate; 5-Aminopentanoate; 2,5-Dioxopentanoate; D-Ornithine; N-Acetyl-L-glutamate; LL-2,6-Diaminoheptanedioate; meso-2,6-Diaminoheptanedioate; UDP-N-acetylmuramoyl-L-alanyl-D-glutamate; D-Lysine; D-Serine; D-Proline; D-Arginine; D-Cysteine; D-Glutamine; D-Threonine; D-Methionine; D-Alanyl-D-alanine; 5-Amino-2-oxopentanoic acid; Hydroxyproline; 4-Methylthio-2-oxobutanoic acid; Bacitracin; Cadaverine; D-Lombricine; 5-Oxo-D-proline; D-Phenylalanine; N-Phospho-D-lombricine; 6-Amino-2-oxohexanoate; 2-Amino-4-oxopentanoic acid; cis-4-Hydroxy-D-proline; 1-Pyrroline-2-carboxylate; 5-Guanidino-2-oxopentanoate; 5-D-Glutamyl-D-glutamyl-peptide; (2R,4S)-2,4-Diaminopentanoate; O-D-Alanyl-poly(ribitol phosphate); 1-Pyrroline-4-hydroxy-2-carboxylate; D-Alanyl-alanyl-poly(glycerolphosphate); (2R,5S)-2,5-Diaminohexanoate; N-Acetyl-D-phenylalanine; 2-Amino-5-oxohexanoate; Linatine; 2-Oxo-4-hydroxy-5-aminovalerate; Pyrrole-2-carboxylate; D-Histidine; Staphylopine; (2S)-2-Amino-4-{[(1R)-1-carboxy-2-(1H-imidazol-4-yl)ethyl]amino}butanoate; N-Acetyl-D-glutamate

## Related pathways
- Glycolysis / Gluconeogenesis; Citrate cycle (TCA cycle); Alanine, aspartate and glutamate metabolism; Glycine, serine and threonine metabolism; Cysteine and methionine metabolism; Lysine biosynthesis; Lysine degradation; Arginine and proline metabolism; Histidine metabolism; Phenylalanine metabolism; Peptidoglycan biosynthesis; Pyruvate metabolism
